Teichoic acid biosynthesis - Gymnodinialimonas ceratoperidinii
KEGG pathway gce00552
Organism: Gymnodinialimonas ceratoperidinii (Prokaryotes > Bacteria > Alphaproteobacteria > Gymnodinialimonas)
The steps and any description are KEGG's general ones. This genome's genes are matched to them by orthology.
Class: Metabolism > Glycan biosynthesis and metabolism

Reactions:
* di-trans,poly-cis-Undecaprenyl diphosphate => di-trans,poly-cis-Undecaprenyl phosphate. di-trans,poly-cis-Undecaprenyl diphosphate + H2O <=> di-trans,poly-cis-Undecaprenyl phosphate + Orthophosphate (R05627, EC 3.6.1.27). Catalysed by undecaprenyl-diphosphatase: KYE46_01955.
